One subsystem of EMBL GEMs Corynebacterium halotolerans YIM 70093 DSM 44683, a genome-scale metabolic model of Corynebacterium halotolerans YIM 70093 DSM 44683: 5 reactions and 3 genes.
The model file names no subsystems; reactions are grouped by the subsystem or pathway that their identifiers have in BiGG, VMH, KEGG or MetaCyc, so a group may be only a fragment of its pathway.

- Reduced FMN + O2 + Taurine -> Aminoacetaldehyde + FMN + H+ + H2O + Sulfite in the cytosol. FMNH2 dependent monooxygenase, no gene assigned.
- Aminoacetaldehyde + H2O + NAD+ -> Glycine + 2 H+ + NADH in the cytosol. Aminoacetaldehyde oxidation, encoded by WP_015401953.1.
- H2O + Bimane conjugated mycothiol (mtb) -> 1D-myo-inositol 2-deoxy-D-glucopyranoside + Acetyl-cystine-bimane in the cytosol. MSHAMID, encoded by WP_015400409.1.
- Acetyl-CoA + Cys-1D-myo-inositol 2-deoxy-D-glucopyranoside -> CoA + Mycothiol (reduced) in the cytosol. Mycothiol synthase, encoded by WP_015401776.1.
- H2O + 3'-Phosphoadenylyl sulfate -> 2 H+ + Adenosine 3',5'-bisphosphate + Sulfate in the cytosol. PAPSSH (EC 3.6.2.2), no gene assigned.

Genes: WP_015401953.1, WP_015400409.1, WP_015401776.1

Subsystem: Sulfur metabolism